# Nucleotide metabolism > purines > catabolism > ureidoglycolate amidohydrolase

Organism: Digitaria exilis
Source: MapMan bin assignment (PLAZA 5.0)

Genes assigned to this bin (1):
- Dexi3B01G0036040

Identifier: 6.1.5.10
Parent bin: Nucleotide metabolism > purines > catabolism
